Melibiose degradation in Oryza glaberrima

Organism: Oryza glaberrima. PlantSEED functional roles with their genes and reactions; genes were assigned by protein similarity to curated Arabidopsis enzymes.

Alpha-galactosidase (EC 3.2.1.22)
  genes: ORGLA07G0110900, LOC127779796 (ORGLA07G0207100)
  H2O + Melibiose <=> beta-D-Glucose + alpha-D-Galactose

Class: Carbohydrates

MetaCyc pathways covered: melibiose degradation